# Nitrogen metabolism - Saccharothrix espanaensis
KEGG pathway sesp00910
Organism: Saccharothrix espanaensis (Prokaryotes > Bacteria > Actinomycetota > Saccharothrix)
Projected from a reference pathway through KEGG orthologs, so not all of it need apply to this organism.
Class: Metabolism > Energy metabolism

The biological process of the nitrogen cycle is a complex interplay among different microorganisms catalyzing different reactions, where nitrogen is found in various oxidation states ranging from +5 in nitrate to -3 in ammonia. The core nitrogen cycle involves four reduction pathways and two oxidation pathways. Nitrogen fixation is the process of reducing atmospheric molecular nitrogen to ammonia, a biologically useful reduced form incorporated into amino acids and other vital compounds. The ability of fixing atmospheric nitrogen by the nitrogenase enzyme complex is present in restricted prokaryotes (diazotrophs). The other reduction pathways are assimilatory nitrate reduction and dissimilatory nitrate reduction both for conversion to ammonia, and denitrification. Denitrification is a respiration in which nitrate or nitrite is reduced as a terminal electron acceptor under low oxygen or anoxic conditions, producing gaseous nitrogen compounds (N2, NO and N2O) to the atmosphere. The two oxidation pathways are nitrification and anaerobic ammonium oxidation (anammox). Nitrification is the oxidation of ammonia (NH3) with oxygen into nitrite followed by the oxidation of nitrite into nitrate. The first step is performed by ammonia-oxidizing microorganisms (e.g., Nitrosomonas and Nitrosococcus) and the second step by nitrite-oxidizing microorganisms (e.g., Nitrobacter). Anammox is a biochemical process of oxidizing ammonium (NH4+) into dinitrogen gas (N2) using nitrite as an electron acceptor. It occurs in the anammoxosome, a membrane bound compartment inside the cytoplasm, of anammox bacteria (e.g., Planctomycetes).

## Reactions
  Ammonia => L-Glutamine. ATP + L-Glutamate + Ammonia <=> ADP + Orthophosphate + L-Glutamine (R00253, EC 6.3.1.2). Catalysed by glutamine synthetase: BN6_69320, glnA3 (BN6_10060), glnA1 (BN6_09900), BN6_30210.
  L-Glutamate <=> Ammonia. L-Glutamate + NAD+ + H2O <=> 2-Oxoglutarate + Ammonia + NADH + H+ (R00243, EC 1.4.1.2, 1.4.1.3). Catalysed by glutamate dehydrogenase (NAD(P)+): BN6_67190; glutamate dehydrogenase: gdhB (BN6_13230).
  L-Glutamate <=> Ammonia. L-Glutamate + NADP+ + H2O <=> 2-Oxoglutarate + Ammonia + NADPH + H+ (R00248, EC 1.4.1.13, 1.4.1.3). Catalysed by glutamate dehydrogenase (NAD(P)+): BN6_67190; glutamate synthase (NADPH) large chain: gltB2 (BN6_68320), gltB1 (BN6_60670); glutamate synthase (NADPH) small chain: gltD2 (BN6_68310), gltD1 (BN6_60680).
  L-Glutamine => L-Glutamate. 2 L-Glutamate + NADP+ <=> L-Glutamine + 2-Oxoglutarate + NADPH + H+ (R00114, EC 1.4.1.13). Catalysed by glutamate synthase (NADPH) large chain: gltB2, gltB1; glutamate synthase (NADPH) small chain: gltD2, gltD1.
  CO2 => HCO3-. HCO3- + H+ <=> CO2 + H2O (R10092, EC 4.2.1.1). Catalysed by carbonic anhydrase: BN6_03800, BN6_15150, BN6_68130, BN6_70740; carbonic anhydrase: BN6_31000.
  HCO3- + Cyanate => Carbamate. Cyanate + H+ + HCO3- <=> CO2 + Carbamate (R03546, EC 4.2.1.104). Catalysed by cyanate lyase: cynS (BN6_57980).
  2-Nitropropane => Nitrite. Ethylnitronate + Oxygen + Reduced FMN <=> Acetaldehyde + Nitrite + FMN + H2O (R00025, EC 1.13.12.16). Catalysed by nitronate monooxygenase: BN6_14630, BN6_74930.
  Nitrile => Ammonia. Nitrile + 2 H2O <=> Carboxylate + Ammonia (R00540, EC 3.5.5.1). Catalysed by nitrilase: BN6_38440, BN6_40650.
